# Nutrient uptake > metal homeostasis > iron > regulation > bHLH-Ib-class iron/copper homeostasis regulator

Organism: Trochodendron aralioides
Source: MapMan bin assignment (PLAZA 5.0)

Genes assigned to this bin (1):
- TAR623G0359

Identifier: 25.4.2.1.6
Parent bin: Nutrient uptake > metal homeostasis > iron > regulation
